MapMan bin: Cell wall organisation > cellulose > cellulose synthase complex (CSC) > CSC trafficking > G-protein-coupled receptor-like regulator (7TM)
Species: Glycine max
Database: MapMan bin assignment (MapMan store resource 533)
Identifier: 21.1.1.3.3
Parent bin: Cell wall organisation > cellulose > cellulose synthase complex (CSC) > CSC trafficking

Genes assigned to this bin (7):
- LOC100787919 (protein CANDIDATE G-PROTEIN COUPLED RECEPTOR 7)
- LOC100811083 (protein CANDIDATE G-PROTEIN COUPLED RECEPTOR 7)
- LOC100800587 (protein CANDIDATE G-PROTEIN COUPLED RECEPTOR 7)
- LOC100779945 (protein CANDIDATE G-PROTEIN COUPLED RECEPTOR 7)
- LOC100816401 (protein CANDIDATE G-PROTEIN COUPLED RECEPTOR 7)
- LOC100802026 (protein CANDIDATE G-PROTEIN COUPLED RECEPTOR 7)
- LOC100815429 (protein CANDIDATE G-PROTEIN COUPLED RECEPTOR 7)
